Ergot alkaloid biosynthesis in Pseudomassariella vexata

Class: Alkaloid biosynthesis. Proteins placed by automatic annotation (unreviewed entries).

Other members. Genes: BCR38DRAFT_418070 (A0A1Y2EJR8)
